Protein modification > methylation
Citrus clementina, MapMan bin assignment (PLAZA 5.0)

Identifier: 18.10
Parent bin: Protein modification
Child terms with annotated genes: Protein modification > methylation > glutamate O-carboxy-methyltransferase (1); Protein modification > methylation > type-I arginine N-methyltransferase (PRMT10) (1); Protein modification > methylation > type-II arginine N-methyltransferase (PRMT7) (1); Protein modification > methylation > protein-S-isoprenylcysteine O-carboxy-methyltransferase (1)

Protein modification > methylation > glutamate O-carboxy-methyltransferase (1):
- LOC18046978 (O-methyltransferase MdmC)

Protein modification > methylation > type-I arginine N-methyltransferase (PRMT10) (1):
- LOC18054826 (protein arginine N-methyltransferase PRMT10)

Protein modification > methylation > type-II arginine N-methyltransferase (PRMT7) (1):
LOC18047315

Protein modification > methylation > protein-S-isoprenylcysteine O-carboxy-methyltransferase (1):
LOC18051217
